microRNA family: miR-25/32/92 (seed AUUGCAC)
Species: Bos taurus
Database: TargetScanHuman 8.0
Description: Members: bta-miR-25 CAUUGCACUUGUCUCGGUCUGA; bta-miR-32 UAUUGCACAUGACUAAGUUGCAU; bta-miR-92a UAUUGCACUUGUCCCGGCCUGU; bta-miR-92b UAUUGCACUCGUCCCGGCCUCC
Method: default predictions from seed matches in 3' UTRs; a lower score predicts stronger repression; sites lie in this species' sequence aligned to the human 3' UTR, and genes are matched by the human symbol

Cumulative weighted context++ score -0.4 or lower (129):
SLC12A5, HAND1, WASL, C21orf91, CIC, CEP41, ALKAL2, SLX4, SERTAD3, ADRB1, DUSP5, HERPUD2, ADCY3, SPRYD4, FNIP1, FBXW7, FNDC3B, OAZ3, UGP2, PTAR1, CPEB3, RGS17, IDH1, NEFM, SRPRA,
FAM20C, EVX2, DHX32, GNAQ, CPEB4, ARRDC3, GLYR1, MORC3, BCL2L11, REXO1, LURAP1L, GRAMD2B, SOX4, PPP1R37, TEF, NSMF, CAMK2A, CD69, FZD10, MMD, BTG2, BLTP1, LATS2, IBTK, DSCAML1,
NFIX, ACTC1, RNF38, ERGIC2, IQGAP2, DSTYK, RBM47, LHFPL2, DKK3, FAM110C, FOXN2, RGS3, PCOLCE2, SCRG1, KLHL15, TOB1, KIAA1279, C11orf24, REV3L, DNAJB9, UBE2Z, TENT4A, EIF4G2, GOLGA4, TMEM143,
TMF1, RPL15, RSBN1, MIA3, TMEM125, C2orf69, SLC17A6, GPR137C, PLEKHB2, BCAT2, ARMC1, MAN2A1, BGN, ATXN3, CLDN11, TAFA1, AARS1, ZNF287, TCF21, WWP2, GALNT7, RAP1B, MPP1, DNAJC4, FAM133B,
CNEP1R1, ANKRD44, RBPMS2, DUS2, KIAA1432, SLC25A32, AURKA, NFIB, LMBR1L, SHOX, HIPK3, SNN, KLF4, ASPN, PKDCC, RRN3, GPR180, G3BP2, CHCHD10, USP28, DUSP10, DCAF6, KAT2B, EVI5, NECAP1,
CDKN1C, RNF141, NKX2-3, ADAM23

Score from -0.4 to -0.2 (295):
RNF4, SIK1, TWF1, ITPR1, PROB1, CADM2, PIK3AP1, USP44, PCMTD1, TMCC3, C8orf44-SGK3, S100A2, ASB7, DRGX, PMEPA1, TEAD1, GIT2, ZBTB40, SUN1, FCHO2, SMAD7, PHF3, TRAK2, AGO3, TMEM255A,
C16orf52, GAS2L3, PAX9, GATA6, TENT5A, AP1AR, SOCS5, ATP8B1, SGK3, NOVA1, MYO1B, C7H5orf24, SOSTDC1, TAF1, LOC538674, PAFAH1B1, LMO2, SLC6A1, ITGAV, CASK, DNAJB12, OSER1, GABRA3, HYCC2, ESRP1,
GDF11, XYLT2, HEG1, SGPP1, PPP1R3B, SREK1IP1, RBL2, SKOR1, SSBP3, ZEB2, SERTAD2, ANO8, SESN3, PTPRJ, KLHDC10, ARHGEF10, EOMES, GATA2, SLC2A3, FASLG, NETO1, EIF1, FOXG1, JOSD1, PLEKHM1,
ZFC3H1, FOXP2, TBX20, RRBP1, CTTNBP2, PDE10A, HIVEP1, SLC24A3, RAB9B, VPS4B, GRAMD1B, HAS3, EXOC5, EIF5A2, SEC31B, CDC42EP2, DENND4B, LBX1, DAB2IP, MINAR1, CHST7, TTC28, MYO10, KMT5B, CYP2S1,
TBC1D8, DDX3Y, ADM, SLC37A3, E2F3, GRK5, CPEB2, TBC1D12, DSC2, LYST, YIPF4, HCN2, HMX3, TRPM7, CDCA7L, TULP4, OSBPL5, SIRPA, JMY, C16orf87, NFIA, PHLPP2, PRR24, APPL1, PTPRK,
RNF166, PIK3R3, ITPRID2, SLC39A6, MTHFD2, SYT1, CACNA1I, RP11-770J1.4, CREB3L2, IPO5, DUSP1, ARHGAP29, MAP2K4, KBTBD8, MTMR7, GFPT2, UBASH3B, CD2AP, COL1A2, CNTN1, C2CD4C, DTX2, FHL3, NSMAF, PRDM13,
CDC27, SNX25, TMEM87A, PTF1A, PTGER4, VWA5B2, MARCHF8, PHTF2, TRAM2, SLC4A10, PDZD2, RGL1, ROBO1, DBT, MCFD2, KCNK10, MTMR9, ANKIB1, RFX1, CHRM2, IRS2, C20orf194, SLC25A51, GOLGA1, DPY30,
PEX5L, EGR2, NRF1, ITGA6, PPP1R12A, VPS54, STK39, TMEM184B, MARCHF1, CCNC, ITGA8, CXXC5, AIFM1, RASSF3, INSL5, TSC1, DCBLD1, PLEKHA1, GAP43, ING5, TRIO, PDE8A, GRHL1, ING2, CHMP7,
CSMD3, HOXB8, KLHL14, UBE2W, OTUD3, PTEN, CASD1, CBFA2T3, CDK5R1, ITGA5, SDC2, ACOX1, BAZ2B, SERPINF1, DACT1, NPNT, SCN8A, MTF1, ERC2, ZNF804A, EDEM1, MARK1, PDXDC1, ISCA1, FMR1,
SYNJ1, AIDA, KIF5B, DCP1A, FAM110B, RABGAP1L, NKX2-4, COL27A1, CDKN1B, GOLGA3, PPP1R12C, OLFM3, FAR1, RPS6KA4, HOXC8, SOX11, QPCT, NKPD1, GPM6A, ROBO2, MARCHF4, AC068987.1, SH3PXD2A, TOB2, FNBP4,
ZC2HC1A, PRKAA2, CALN1, HS6ST3, FRY, NR4A3, LONRF3, SLC2A14, PIAS4, PAX3, IKZF4, ANP32E, FAM135A, POFUT4, INSYN2A, DARS1, GNS, FOSL2, ZDHHC5, EFR3A, NRK, SELENOT, RAD21, CACNA1H, NEFH,
ARRDC4, HAS2, MYLIP, KALRN, NF2, DPP10, DNAJC27, RBFOX2, CNNM4, ADAM10, CCNE2, BCL11B, NSF, MBD2, EPB41L4A-AS2, MYLK, TMED5, LRCH1, NPTN, BSDC1

Score weaker than -0.2, or not scored (522):
ABHD13, ABI2, ABL2, AC012123.1, ACAN, ACTR3, ADAM19, ADAMTSL1, ADGRA2, ADGRB3, ADO, AFF3, AFF4, AGGF1, AHCYL1, AIFM2, AKAP10, ALDH1A2, ALPK3, ALX4, ANGPTL2, ANKRD13C, ANO4, AP5M1, AQP2,
ARF1, ARFGEF1, ARFGEF2, ARHGEF17, ARID1B, ARID5B, ARL5B, ARPC2, ARPP19, ASPH, ASTN1, ASXL2, ATG14, ATG16L1, ATL3, ATMIN, ATOSA, ATP11A, ATP2A2, ATP6V1B2, ATP7A, ATRX, ATXN1, ATXN1L, ATXN7,
AVL9, AXL, AZIN1, BACH1, BAZ2A, BCL2L14, BCL9, BICRAL, BLOC1S5, BMP2K, BMP7, BMPR2, BRMS1L, BRWD1, BSN, C10orf118, C11orf87, C18orf25, C20orf112, C5orf30, C6orf62, CACNA1C, CACNA2D1, CALD1, CALM3,
CAND1, CASKIN1, CASZ1, CCDC171, CCDC71L, CCNJ, CCSER2, CDC42, CDC42BPA, CDK16, CEBPA, CELF2, CEND1, CENPP, CEP350, CFL2, CHD9, CHGA, CHST1, CHST11, CHSY3, CILK1, CLEC16A, CLGN, CLIP4,
CLK3, CLPX, CNIH1, CNOT2, COG1, COL19A1, COL24A1, COL5A1, COPS2, CORO2A, COX10, CPEB1, CPLX2, CRACD, CREB1, CRTAM, CSMD1, CSRNP3, CTNNBIP1, CUL3, CXXC4, DAAM1, DAG1, DCAF10, DCAF8,
DCP2, DCX, DDHD2, DDI2, DDX3X, DENND4C, DESI1, DIRAS1, DMXL1, DNAJC30, DOCK1, DOCK4, DOCK5, DOK5, DPP8, DUSP4, DUSP6, DYRK2, EBAG9, EIF5B, ELFN2, ELK4, ELOA, ELOVL6, EN2,
ENTPD4, ENTPD5, EPC2, EPHA8, EPS8, ERBB2IP, ESRRG, EXT1, EZH2, FAM117B, FAM76B, FAM81A, FBN1, FBN2, FBXL17, FBXO28, FBXO32, FBXO33, FHIP2A, FKBP14, FKBP1A, FNIP2, FOXN3, FOXP1, FREM2,
FRS2, FRYL, FST, FUBP1, FXR1, GAN, GATAD2B, GCLM, GID4, GIGYF2, GLB1L2, GLCE, GLUL, GOLGA7, GPATCH8, GPC6, GPR158, GPR173, GPRC5A, GRAMD4, GREB1L, GRID2, GRIK3, GRM2, GRM7,
H3-3B, HAPLN1, HECW1, HECW2, HERC2, HERC3, HHIP, HIF1A, HIPK1, HMGA2, HNF1B, HNRNPA0, HNRNPU, HOXA3, HOXC11, HOXC12, HOXC4, HOXD10, HOXD11, IGFBP7, IKZF2, INSIG1, INSYN2B, ITM2B, JADE2,
JARID2, KCNA1, KCNC4, KCND2, KCNJ3, KCNK3, KCNN3, KDM2A, KIAA1549L, KIF1B, KIF2A, KIF3B, KLF2, KLF3, KLHL11, KLHL18, KLHL3, KMT2E, KPNA5, KRT1, LCOR, LDLRAD4, LGALSL, LIN28A, LIN54,
LOC539323, LOC614741, LRATD1, LRP1B, LRRC1, LRRC20, LRRC8B, LRRFIP2, LUZP1, MAP1B, MAPK8, MAT2B, MBNL3, MEF2D, METAP1, MFHAS1, MIER3, MITF, MLLT10, MMP16, MRPS25, MRS2, MSRB3, MTDH, MTF2,
MYCBP2, MYH9, MYO18A, MYO5A, MYT1L, NAA15, NAA50, NACC2, NAV3, NBEAL1, NCKAP5, NCOA1, NCOA3, NECTIN1, NEDD4L, NEGR1, NEO1, NEURL1B, NFAT5, NFIC, NFYB, NHLH2, NIPBL, NLK, NOL7,
NOTCH1, NPAS3, NRG1, NRP1, NSD3, NUDCD3, NUFIP2, NUP43, NXPE3, OSBPL8, OTUD4, OXSR1, PAIP1, PANK3, PANX1, PAPOLA, PAX5, PAXBP1, PCDH1, PCDH10, PCDH7, PDCD6IP, PDHB, PDHX, PDS5A,
PDS5B, PEAK1, PGAM1, PHLDB2, PIK3CA, PIK3CB, PIKFYVE, PIP4K2C, PIP5K1C, PITPNA, PITPNC1, PITPNM2, PLD1, PLEKHA6, PLXDC2, PNISR, PPARGC1B, PPIP5K2, PPM1H, PPP1R3D, PPP1R9A, PPP6C, PRDM15, PRDM16, PRKAB2,
PRKAR2B, PRKCE, PROX1, PRPF40A, PSMD14, PTPRD, PTPRG, PURG, PWWP2A, QKI, QSER1, RAB11FIP2, RAB14, RAB3C, RAB8B, RAD18, RANBP9, RAP1A, RASSF2, RBFOX1, RBM27, RBPJ, RCOR1, RESTB, RFX3,
RFX7, RIMS2, RNF10, RNF11, RNF150, RNF44, RORA, RP1-170O19.20, RP11-1055B8.7, RP11-766F14.2, RPS6KB1, RUNX1T1, RYR3, S1PR1, SAR1B, SATB2, SBK1, SBNO1, SCUBE3, SEL1L3, SEMA3A, SEMA6D, SESTD1, SETD5, SETD7,
SFXN1, SGCD, SGIP1, SH3D19, SHOC2, SIK2, SIM2, SKI, SLC12A2, SLC1A1, SLC25A16, SLC25A36, SLC30A10, SLC38A2, SLC44A1, SLC45A4, SLC4A8, SLC7A11, SLC8A1, SLC9A2, SLC9A7, SMAD6, SMARCA5, SMG1, SMIM14,
SMURF1, SNAP91, SNX13, SNX2, SOBP, SOCS6, SORCS3, SORL1, SORT1, SP1, SPHK2, SPOCK2, SPSB1, SPTBN4, SRPK2, ST13, STAG2, STARD13, STAU2, STRN, STRN3, STX17, STX7, STYX, TBC1D19,
TBC1D30, TBL1XR1, TBX3, TCF4, TECPR2, TENM1, TENT4B, TET2, TEX2, TFAP2A, TFAP2E, TGFB2, TGIF1, TMCC1, TMEM200B, TMEM50B, TNPO1, TNRC6B, TOGARAM2, TOP1, TOR1B, TPBGL, TPCN1, TRAF3, TRHDE,
TRIM33, TRIM36, TRPM3, TSSK6, TTC14, TTC9, TTPAL, TUB, TWIST1, UBE2G1, UBR1, UNC79, UPF2, USF2, USP31, USP36, UVRAG, VCL, VPS13B, WDFY3, WDR81, WRNIP1, WWC1, XKR7, XRN1,
YWHAZ, ZBTB10, ZBTB18, ZBTB20, ZBTB34, ZBTB46, ZC3H12B, ZCCHC2, ZDHHC21, ZDHHC23, ZFHX3, ZFHX4, ZFPM2, ZNF148, ZNF385B, ZNF385D, ZNF451, ZNF521, ZNF532, ZNF654, ZNF804B, ZNF827
